Organism: Streptomyces zinciresistens K42. Proteins placed by automatic annotation (unreviewed entries).

Member: cytochrome-c oxidase (EC 7.1.1.9). Genes: SZN_07824 (G2G7V1)
  4 Fe(II)-[cytochrome c] + O2 + 8 H(+)(in) = 4 Fe(III)-[cytochrome c] + 2 H2O + 4 H(+)(out) [RHEA:11436]

Pathway: oxidative phosphorylation (energy metabolism) in Streptomyces zinciresistens K42.
